A KEGG organism pathway
Organism: Exiguobacterium antarcticum (Prokaryotes > Bacteria > Bacilli > Exiguobacterium)
Projected from a reference pathway through KEGG orthologs, so not all of it need apply to this organism.

Interactions and regulation (reference wiring, genes placed by orthology):
Orthophosphate is linked to the complex of pstB + pstA + pstC + Eab7_0830 [pstS] (relation type not given).
L-Glutamine is linked to the complex of artM + artQ + artP (relation type not given).
Teichoic acid is linked to the complex of Eab7_2429 [tagH]/Eab7_0779 [tagH] + Eab7_2430 [tagG]/Eab7_0778 [tagG] (relation type not given).
Hemine is linked to the complex of Eab7_2497 [hrtA] + Eab7_2498 [hrtB] (relation type not given).
Spermidine/Putrescine is linked to the complex of Eab7_2368 [potA] + Eab7_2367 [potB] + Eab7_2366 [potC] + Eab7_2365 [potD] (relation type not given).
Fe3+ is linked to Eab7_0963 [afuC] (relation type not given).
L-Cystine is linked to the complex of yckA/Eab7_0650 [tcyB] + yckB/Eab7_0651 [tcyA] (relation type not given).
Bacitracin is linked to the complex of Eab7_2342 [bceA] + Eab7_2341 [bceB] (relation type not given).
L-Arginine/L-Lysine/L-Histidine is linked to the complex of Eab7_0910 [artP] + Eab7_0911 [artQ] + Eab7_0912 [artR] (relation type not given).
Maltose/Maltodextrin is linked to Eab7_0652 [msmX] (relation type not given).
Betaine/Choline/L-Proline is linked to the complex of opuCA/Eab7_1606 [opuA] + opuCD/opuCB (relation type not given).
Galactose oligosaccharide/Cyclomaltodextrin/Maltodextrin is linked to the complex of Eab7_0652 [msmX] + Eab7_0724 [ganQ] + Eab7_0723 [ganP] + Eab7_0722 [cycB] (relation type not given).
Melibiose/Raffinose/Isomaltotriose is linked to the complex of Eab7_0652 [msmX] + Eab7_0349 [msmG] + Eab7_0348 [msmF] + Eab7_0347 [msmE] (relation type not given).
Mannitol/D-Sorbitol is linked to Eab7_0652 [msmX] (relation type not given).
D-Methionine is linked to the complex of Eab7_2530 [metN] group (Eab7_2530 [metN], Eab7_2187 [metN], Eab7_2382 [metN], Eab7_1132 [metN]) + Eab7_2529 [metI] group (Eab7_2529 [metI], Eab7_2186 [metI], Eab7_2383 [metI], Eab7_1133 [metI]) + Eab7_2528 [metQ] group (Eab7_2528 [metQ], Eab7_2185 [metQ], Eab7_2384 [metQ], Eab7_1134 [metQ]) (relation type not given).
Sucrose/Maltose/alpha,alpha-Trehalose is linked to Eab7_0652 [msmX] (relation type not given).
Oligopeptide is linked to the complex of oppF + oppD + oppC + oppB + oppA group (oppA, Eab7_2291 [oppA], Eab7_1908 [oppA], Eab7_2361 [oppA]) (relation type not given).
Nickel(2+) is linked to the complex of Eab7_1268 [nikC] + Eab7_1267 [nikB] + Eab7_1266 [nikA] (relation type not given).
Cellobiose is linked to Eab7_0652 [msmX] (relation type not given).
alpha-1,5-L-Arabinobiose/alpha-1,5-L-Arabinotriose/alpha-1,5-L-Arabinotetraose is linked to Eab7_0652 [msmX] (relation type not given).
Chitobiose is linked to Eab7_0652 [msmX] (relation type not given).
Manganese is linked to the complex of Eab7_2558 [mntA] + Eab7_2559 [mntB] + Eab7_2560 [mntC] (relation type not given).
D-Glucose/D-Mannose is linked to Eab7_0652 [msmX] (relation type not given).
Adenosine/Inosine/Uridine is linked to the complex of Eab7_1674 [bmpA]/Eab7_1676 [bmpA]/Eab7_0763 [bmpA] + Eab7_1671 [nupC] + Eab7_1673 [nupA] + Eab7_1672 [nupB] (relation type not given).
Zinc cation is linked to the complex of Eab7_0819 [znuC] + Eab7_0820 [znuB] + Eab7_2631 [znuA] (relation type not given).
AI-2/D-Ribose/D-Xylose is linked to the complex of Eab7_2228 [rbsA] + Eab7_2227 [rbsC] + Eab7_2226 [rbsB]/Eab7_0810 [rbsB] (relation type not given).
Biotin is linked to Eab7_2080 [bioY] (relation type not given).
Biotin is linked to the complex of ecfT/Eab7_1458 [ecfT] + ecfA1 + Eab7_2080 [bioY] + ecfA2 (relation type not given).

Genes:
Eab7_0963: ABC transporter-related protein [K02010; EC 7.2.2.7]
Eab7_2365: Extracellular solute-binding protein family 1 [K11069]
Eab7_2366: Binding-protein-dependent transport systems inner membrane component [K11070]
Eab7_2367: Binding-protein-dependent transport systems inner membrane component [K11071]
Eab7_2368: ABC transporter related protein [K11072; EC 7.6.2.11]
opuCD (Eab7_1605): Glycine betaine/carnitine/choline transport system permease protein opuCD [K05845, K05846]
opuCB (Eab7_0472): Glycine betaine/carnitine/choline-binding protein [K05845, K05846]
opuCA (Eab7_0471): Glycine betaine/carnitine/choline transport ATP-binding protein OpuCA [K05847; EC 7.6.2.9]
Eab7_1606: ABC transporter [K05847; EC 7.6.2.9]
Eab7_0652: ABC transporter ATP-binding protein [K10112; EC 7.5.2.-]
Eab7_0722: Extracellular solute-binding protein family 1 [K15770]
Eab7_0723: Binding-protein-dependent transport systems inner membrane component [K15771]
Eab7_0724: Binding-protein-dependent transport systems inner membrane component [K15772]
Eab7_0347: Extracellular solute-binding protein [K10117]
Eab7_0348: Binding-protein-dependent transport systems inner membrane component [K10118]
Eab7_0349: Binding-protein-dependent transport system inner membrane protein [K10119]
Eab7_1674: Basic membrane protein [K07335]
Eab7_1676: Basic membrane protein [K07335]
Eab7_0763: Basic membrane lipoprotein [K07335]
Eab7_1672: Branched-chain amino acid transport system / permease component [K23535]
Eab7_1671: Branched-chain amino acid transport system / permease component [K23536]
Eab7_1673: ABC transporter [K23537]
Eab7_2226: Periplasmic binding protein/LacI transcriptional regulator [K10439]
Eab7_0810: Periplasmic binding protein/LacI transcriptional regulator [K10439]
Eab7_2227: Monosaccharide-transporting ATPase [K10440]
Eab7_2228: ABC transporter related protein [K10441; EC 7.5.2.7]
rbsD (Eab7_2229): D-ribose pyranase [K06726; EC 5.4.99.62]
Eab7_0830: Phosphate binding protein [K02040]
pstC (Eab7_0831): Phosphate ABC transporter, inner membrane subunit PstC [K02037]
pstA (Eab7_0832): Phosphate ABC transporter, inner membrane subunit PstA [K02038]
pstB (Eab7_0833): Phosphate import ATP-binding protein pstB [K02036; EC 7.3.2.1]
artP (Eab7_1568): Arginine-binding extracellular protein ArtP [K10036]
artQ (Eab7_1567): Arginine transport system permease protein ArtQ [K10037]
artM (Eab7_1566): Arginine transport ATP-binding protein ArtM [K10038; EC 7.4.2.1]
yckB (Eab7_1579): ABC transporter extracellular-binding protein yckB [K02424]
Eab7_0651: Extracellular solute-binding protein [K02424]
Eab7_0650: Polar amino acid ABC transporter, inner membrane subunit [K10009]
yckA (Eab7_1580): Amino-acid ABC transporter permease protein yckA [K10009]
Eab7_0910: extracellular solute-binding protein [K23059]
Eab7_0911: polar amino acid ABC transporter inner membrane subunit [K17077]
Eab7_0912: ABC transporter [K23060; EC 7.4.2.1]
Eab7_2528: Lipoprotein [K02073]
Eab7_2185: Lipoprotein [K02073]
Eab7_2384: Lipoprotein [K02073]
Eab7_1134: NLPA lipoprotein [K02073]
Eab7_2529: Binding-protein-dependent transport systems inner membrane component [K02072]
Eab7_2186: Binding-protein-dependent transport systems inner membrane component [K02072]
Eab7_2383: Binding-protein-dependent transport systems inner membrane component [K02072]
Eab7_1133: binding-protein-dependent transport system inner membrane protein [K02072]
Eab7_2530: ABC transporter related protein [K02071]
Eab7_2187: ABC transporter related protein [K02071]
Eab7_2382: ABC transporter related protein [K02071]
Eab7_1132: ABC transporter [K02071]
oppA (Eab7_0477): Extracellular solute-binding protein family 5 [K15580]
Eab7_2291: Extracellular solute-binding protein family 5 [K15580]
oppA (Eab7_1904): Oligopeptide-binding protein oppA [K15580]
Eab7_1908: Bacterial extracellular solute-binding protein, family 5 Middle [K15580]
Eab7_2361: 4-phytase [K15580]
oppB (Eab7_1903): Oligopeptide transport system permease protein oppB [K15581]
oppC (Eab7_1902): Oligopeptide transport system permease protein oppC [K15582]
oppD (Eab7_1901): Oligopeptide transport ATP-binding protein OppD [K15583]
oppF (Eab7_1900): Oligopeptide transport ATP-binding protein OppF [K10823]
Eab7_1266: nickel ABC transporter periplasmic nickel-binding protein [K15584]
Eab7_1267: binding-protein-dependent transport system inner membrane protein [K15585]
Eab7_1268: nickel ABC transporter permease NikC [K15586]
Eab7_2560: Periplasmic solute binding protein [K19975]
Eab7_2559: ABC-3 protein [K19976]
Eab7_2558: ABC transporter related protein [K19973; EC 7.2.2.5]
Eab7_2631: Periplasmic solute binding protein [K09815]
Eab7_0820: ABC transporter [K09816]
Eab7_0819: ABC transporter [K09817; EC 7.2.2.20]
Eab7_2080: BioY protein [K03523]
ecfT (Eab7_0128): Energy-coupling factor transporter transmembrane protein EcfT [K16785]
Eab7_1458: ABC/ECF transporter [K16785]
ecfA1 (Eab7_0126): Energy-coupling factor transporter ATP-binding protein EcfA1 [K16786; EC 7.-.-.-]
ecfA2 (Eab7_0127): Energy-coupling factor transporter ATP-binding protein EcfA2 [K16787; EC 7.-.-.-]
Eab7_2430: ABC-2 type transporter [K09692]
Eab7_0778: ABC-2 type transporter [K09692]
Eab7_2429: ABC transporter related protein [K09693; EC 7.5.2.4]
Eab7_0779: ABC transporter related protein [K09693; EC 7.5.2.4]
Eab7_2498: Hypothetical protein [K09813]
Eab7_2497: Hypothetical protein [K09814; EC 7.6.2.-]
Eab7_2341: Hypothetical protein [K11632]
Eab7_2342: ABC transporter related protein [K11631]
Eab7_2263: Hypothetical protein [K09811]
ftsE (Eab7_2264): Cell division ATP-binding protein FtsE [K09812]
Eab7_2512: Hypothetical protein [K16919]
Eab7_2511: ABC transporter related protein [K16921]
Eab7_1072: ABC transporter [K18889]
Eab7_0624: ABC transporter ATP-binding/permease protein [K18889]
Eab7_1073: ABC transporter [K18890]
Eab7_0625: ABC transporter ATP-binding/permease protein [K18890]
Eab7_1116: ABC transporter [K18104; EC 7.6.2.2]
Eab7_0310: ABC transporter [K18887]
Eab7_0311: ABC transporter [K18888]
cydC (Eab7_0169): ATP-binding/permease protein CydC [K16012]

Name of this pathway: ABC transporters - Exiguobacterium antarcticum
KEGG pathway ean02010
Class: Environmental Information Processing > Membrane transport
